# Bacterial invasion of epithelial cells - Bos taurus (cow)
KEGG pathway bta05100
Organism: Bos taurus (cow) (Eukaryotes > Animals > Mammals > Artiodactyla)
Derived from the reference map by orthology, which does not show that the pathway is active here.
Class: Human Diseases > Infectious diseases

Many pathogenic bacteria can invade phagocytic and non-phagocytic cells and colonize them intracellularly, then become disseminated to other cells. Invasive bacteria induce their own uptake by non-phagocytic host cells (e.g. epithelial cells) using two mechanisms referred to as zipper model and trigger model. Listeria, Staphylococcus, Streptococcus, and Yersinia are examples of bacteria that enter using the zipper model. These bacteria express proteins on their surfaces that interact with cellular receptors, initiating signalling cascades that result in close apposition of the cellular membrane around the entering bacteria. Shigella and Salmonella are the examples of bacteria entering cells using the trigger model. These bacteria use type III secretion systems to inject protein effectors that interact with the actin cytoskeleton.

Interactions and regulation (reference wiring, genes placed by orthology):
* CDH1 activates CTNNB1.
* CTNNB1 is linked to CTNNA1/CTNNA2/CTNNA3 and ARHGAP10 (relation type not given).
* ARHGAP10 activates ACTB/ACTG1.
* CBLB/CBL/CBLC ubiquitinates MET.
* MET phosphorylates GAB1.
* GAB1 activates PIK3R1 group (PIK3R1, PIK3R2, PIK3R3, PIK3R5, PIK3CA, PIK3CD, PIK3CB, PIK3CG) and CRK/CRKL.
* PIK3R1 group activates CDC42.
* CDC42 activates WASL.
* WASL activates ACTR2 group (ACTR2, ACTR3, ACTR3B, ARPC5L, ARPC5, ARPC4, ARPC3, ARPC1B, ARPC1A, ARPC2).
* ACTR2 group activates ACTB/ACTG1.
* CRK/CRKL activates DOCK1.
* DOCK1 activates RAC1.
* RAC1 activates WASF1/WASF2.
* WASF1/WASF2 activates ACTR2 group.
* SRC activates CTTN/HCLS1 and PTK2.
* CTTN/HCLS1 activates DNM3/DNM1/DNM2.
* PTK2 activates BCAR1.
* BCAR1 phosphorylates PXN.
* PXN activates ACTB/ACTG1.
* FN1 activates ITGA5/ITGB1.
* ITGA5/ITGB1 activates ILK.
* ILK phosphorylates PXN.
* ARHGEF26 activates RHOG2/RHOG.
* RHOG2/RHOG activates ELMO1/ELMO2/ELMO3.
* ELMO1/ELMO2/ELMO3 activates DOCK1.
* RHOA activates ACTB/ACTG1.
* VCL activates ACTB/ACTG1.

Genes:
* PIK3CA (282306): phosphatidylinositol 4,5-bisphosphate 3-kinase catalytic subunit alpha isoform [K00922; EC 2.7.1.153]
* PIK3CD (504531): phosphatidylinositol 4,5-bisphosphate 3-kinase catalytic subunit delta isoform [K00922; EC 2.7.1.153]
* PIK3CB (517948): phosphatidylinositol 4,5-bisphosphate 3-kinase catalytic subunit beta isoform [K00922; EC 2.7.1.153]
* PIK3CG (530001): phosphatidylinositol 4,5-bisphosphate 3-kinase catalytic subunit gamma isoform [K00922; EC 2.7.1.153]
* DNM3 (506315): dynamin-3 [K01528; EC 3.6.5.5]
* DNM1 (508794): dynamin-1 [K01528; EC 3.6.5.5]
* DNM2 (511691): dynamin-2 [K01528, K23484; EC 3.6.5.5, 3.6.5.5]
* CTNNB1 (539003): catenin beta-1 [K02105]
* PIK3R1 (282307): phosphatidylinositol 3-kinase regulatory subunit alpha [K02649]
* PIK3R2 (282308): phosphatidylinositol 3-kinase regulatory subunit beta [K02649]
* PIK3R3 (286865): phosphatidylinositol 3-kinase regulatory subunit gamma [K02649]
* PIK3R5 (614838): phosphoinositide 3-kinase regulatory subunit 5 isoform X3 [K02649]
* RAC1 (281440): ras-related C3 botulinum toxin substrate 1 [K04392]
* CDC42 (532712): cell division control protein 42 homolog [K04393]
* CRK (512841): adapter molecule crk [K04438]
* CRKL (518180): crk-like protein [K04438]
* RHOA (338049): transforming protein RhoA [K04513]
* CLTA (281078): clathrin light chain A [K04644]
* CLTB (281698): clathrin light chain B [K04645]
* CLTC (281080): clathrin heavy chain 1 [K04646]
* CBLB (525906): E3 ubiquitin-protein ligase CBL-B [K04707; EC 2.3.2.27]
* CBL (527418): E3 ubiquitin-protein ligase CBL isoform X1 [K04707; EC 2.3.2.27]
* CBLC (615866): E3 ubiquitin-protein ligase CBL-C [K04707; EC 2.3.2.27]
* MET (280855): hepatocyte growth factor receptor precursor [K05099; EC 2.7.10.1]
* CDH1 (282637): cadherin-1 precursor [K05689]
* CTNNA1 (526848): catenin alpha-1 [K05691]
* CTNNA2 (527492): catenin alpha-2 [K05691]
* CTNNA3 (780777): catenin alpha-3 [K05691]
* ACTB (280979): actin, cytoplasmic 1 [K05692]
* ACTG1 (404122): actin, cytoplasmic 2 [K05692]
* VCL (783645): vinculin [K05700]
* SRC (535742): proto-oncogene tyrosine-protein kinase Src [K05704; EC 2.7.10.2]
* FN1 (280794): fibronectin precursor [K05717]
* ITGB1 (281876): integrin beta-1 precursor [K05719]
* PTK2 (506270): PTK2 protein tyrosine kinase 2 [K05725; EC 2.7.10.2]
* BCAR1 (527550): breast cancer anti-estrogen resistance protein 1 [K05726]
* WASF2 (504482): actin-binding protein WASF2 [K05748]
* WASF1 (531488): actin-binding protein WASF1 [K05753]
* ARPC5L (613421): actin-related protein 2/3 complex subunit 5-like protein [K05754]
* ARPC5 (614345): actin-related protein 2/3 complex subunit 5 [K05754]
* ARPC4 (539459): actin-related protein 2/3 complex subunit 4 [K05755]
* ARPC3 (506596): actin-related protein 2/3 complex subunit 3 [K05756]
* ARPC1B (326600): actin-related protein 2/3 complex subunit 1B [K05757]
* ARPC1A (508402): actin-related protein 2/3 complex subunit 1A [K05757]
* ARPC2 (540838): actin-related protein 2/3 complex subunit 2 [K05758]
* PXN (517456): paxillin isoform X3 [K05760]
* CTTN (506939): src substrate cortactin [K06106]
* HCLS1 (508445): hematopoietic lineage cell-specific protein [K06106]
* ILK (540207): integrin-linked kinase [K06272; EC 2.7.11.1]
* CAV1 (281040): caveolin-1 [K06278]
* SHC1 (507196): SHC-transforming protein 1 isoform b [K06279]
* SHC3 (512696): SHC-transforming protein 3 isoform X3 [K06279, K17448]
* SHC4 (524734): SHC-transforming protein 4 [K06279, K17449]
* SHC2 (533455): SHC-transforming protein 2 [K06279, K17447]
* ITGA5 (281873): integrin alpha-5 [K06484]
* RHOG2 (531038): K07863 Ras homolog gene family, member G [K07863]
* RHOG (538559): ras homolog gene family, member G (rho G) [K07863]
* GAB1 (540085): GRB2-associated-binding protein 1 [K09593]
* ELMO1 (509821): engulfment and cell motility 1 [K12366]
* CAV2 (493642): caveolin-2 [K12958]
* CAV3 (615310): caveolin-3 [K12959]
* DOCK1 (537203): dedicator of cytokinesis protein 1 isoform X2 [K13708]
* MAD2L2 (506605): mitotic spindle assembly checkpoint protein MAD2B [K13728]
* ARHGAP10 (510704): Rho GTPase activating protein 10 [K13736]
* SEPTIN1 (512478): septin 1 [K13737]
* CD2AP (533188): CD2-associated protein [K13738]
* ARHGEF26 (531741): Rho guanine nucleotide exchange factor (GEF) 26 [K13744]
* SEPTIN9 (100140583): septin-9 isoform X2 [K16938]
* SEPTIN3 (618235): septin 3 [K16938]
* SEPTIN12 (618676): septin 12 [K16938]
* SEPTIN11 (535746): septin 11 [K16939]
* SEPTIN8 (540614): septin 8 [K16939]
* SEPTIN6 (540783): septin 6 [K16939]
* SEPTIN2 (511612): septin 2 [K16942]
* ACTR2 (538486): actin-related protein 2 [K17260]
* ACTR3 (281597): actin-related protein 3 [K18584]
* ACTR3B (616404): actin-related protein 3B isoform X1 [K18584]
* ELMO2 (508361): engulfment and cell motility protein 2 [K18985]
* ELMO3 (525427): engulfment and cell motility protein 3 [K19241]
* WASL (281577): actin nucleation-promoting factor WASL [K23612]

References:
* Mostowy S and Cossart P. Cytoskeleton rearrangements during Listeria infection: clathrin and septins as new players in the game. Cell Motil Cytoskeleton 66:816-23 (2009)
* Hauck CR and Ohlsen K. Sticky connections: extracellular matrix protein recognition and integrin-mediated cellular invasion by Staphylococcus aureus. Curr Opin Microbiol 9:5-11 (2006)
* Wang B et al. Paxillin phosphorylation: bifurcation point downstream of integrin-linked kinase  (ILK) in streptococcal invasion. Cell Microbiol 9:1519-28 (2007)
* Matsumoto H and Young GM. Translocated effectors of Yersinia. Curr Opin Microbiol 12:94-100 (2009)
* McGhie EJ et al. Salmonella takes control: effector-driven manipulation of the host. Curr Opin Microbiol 12:117-24 (2009)
* Iwai H et al. A bacterial effector targets Mad2L2, an APC inhibitor, to modulate host cell cycling. Cell 130:611-23 (2007)
* Ohno H and Yoshimori T (eds). [Current Stream in Membrane Traffic] (in Japanese) Tanpakushitsu Kakusan Koso 53 (2008)
